One subsystem of Gut microbiome atlas model msp_1108, a genome-scale metabolic model of unclassified Bacteroidales (metagenomic species pangenome msp_1108): 3 reactions.
The model file names no subsystems; reactions are grouped by the subsystem or pathway that their identifiers have in BiGG, VMH, KEGG or MetaCyc, so a group may be only a fragment of its pathway.

1. octanoyl-[acp]:protein N6-octanoyltransferase, EC 2.3.1.181
   Octanoyl-ACP + Apoprotein → H+ + ACP + Protein N6-(octanoyl)lysine  (cytosol)

2. ATP:lipoate adenylyltransferase, EC 2.7.7.63
   ATP + H+ + Lipoate ⇌ PPi + Lipoyl-AMP  (cytosol)

3. rxn07585, EC 2.7.7.63
   Lipoyl-AMP + Apoprotein → AMP + H+ + Protein N6-(lipoyl)lysine  (cytosol)

Subsystem: Lipoic acid metabolism